Organism: Haloprofundus marisrubri. Proteins placed by automatic annotation (unreviewed entries).

Sub-pathway: 5-phospho-alpha-D-ribose 1-diphosphate from D-ribose 5-phosphate (route I)
Step 1 of 1: ribose-phosphate diphosphokinase (EC 2.7.6.1). Genes: prs (AUR64_00540, A0A0W1R3Z4)
  D-ribose 5-phosphate + ATP = 5-phospho-alpha-D-ribose 1-diphosphate + AMP + H(+) [RHEA:15609]

Pathway: 5-phospho-alpha-D-ribose 1-diphosphate biosynthesis (metabolic intermediate biosynthesis) in Haloprofundus marisrubri.
